Organism: Vibrio algicola. Proteins placed by automatic annotation (unreviewed entries).

Sub-pathway: L-serine from 3-phospho-D-glycerate
Step 1 of 3: phosphoglycerate dehydrogenase (EC 1.1.1.95); 2-oxoglutarate reductase (EC 1.1.1.399). Genes: serA (GFB47_02440, A0A5Q0TB43)
  (2R)-3-phosphoglycerate + NAD(+) = 3-phosphooxypyruvate + NADH + H(+) [RHEA:12641]
  (R)-2-hydroxyglutarate + NAD(+) = 2-oxoglutarate + NADH + H(+) [RHEA:49612]
Step 2 of 3: phosphoserine transaminase (EC 2.6.1.52). Genes: serC (GFB47_06395, A0A5Q0TIH1)
  O-phospho-L-serine + 2-oxoglutarate = 3-phosphooxypyruvate + L-glutamate [RHEA:14329]
  4-(phosphooxy)-L-threonine + 2-oxoglutarate = (R)-3-hydroxy-2-oxo-4-phosphooxybutanoate + L-glutamate [RHEA:16573]
Step 3 of 3: phosphoserine phosphatase (EC 3.1.3.3). Genes: GFB47_08120 (A0A5Q0TJ58)
  O-phospho-D-serine + H2O = D-serine + phosphate [RHEA:24873]
  O-phospho-L-serine + H2O = L-serine + phosphate [RHEA:21208]

Pathway: L-serine biosynthesis (amino-acid biosynthesis) in Vibrio algicola.
